PpGpp biosynthesis in Lactobacillus hominis DSM 23910 = CRBIP 24.179

Class: Purine metabolism. Proteins placed by automatic annotation (unreviewed entries).

Sub-pathway: ppGpp from GTP
Step 1 of 2: GTP diphosphokinase (EC 2.7.6.5). Genes: BN55_04095 (I7IVZ1)
  GTP + ATP = guanosine 3'-diphosphate 5'-triphosphate + AMP [RHEA:22088]

Not placed at a step:
Other members. Genes: BN55_00565 (I7KH54), BN55_09880 (I7L5Z0)
